EMBL GEMs Spiroplasma cantharicola CC 1, a genome-scale metabolic model of Spiroplasma cantharicola CC 1: subsystems with one or two reactions
The model file names no subsystems; reactions are grouped by the subsystem or pathway that their identifiers have in BiGG, VMH, KEGG or MetaCyc, so a group may be only a fragment of its pathway.

Galactose metabolism
1. 6-phospho-beta-galactosidase (6PGALSZ)
   H2O + Lactose-6-phosphate -> D-Glucose + D-Galactose 6-phosphate  (cytosol)
   Genes: WP_053946178.1
2. Galactose-6-phosphate isomerase (GAL6PI)
   D-Galactose 6-phosphate <-> D-Tagatose 6-phosphate  (cytosol)
   Genes: WP_053946558.1 and WP_083434230.1

Nucleotides
1. Adenylate kinase (d form) (ADKd)
   DAMP + DATP <-> 2 DADP  (cytosol)
   Genes: WP_053946572.1

Purine metabolism
1. AICART2, EC 6.3.4.23
   5-Amino-1-(5-Phospho-D-ribosyl)imidazole-4-carboxamide + ATP + Formate -> ADP + 5-Formamido-1-(5-phospho-D-ribosyl)imidazole-4-carboxamide + Phosphate  (cytosol)
2. Deoxyadenosine kinase (DADNK), EC 2.7.1.76
   ATP + Deoxyadenosine -> ADP + DAMP + H+  (cytosol)
   Genes: WP_053945932.1

IMP Biosynthesis
1. Phosphoribosylaminoimidazole carboxylase (AIRCr), EC 4.1.1.21
   5-amino-1-(5-phospho-D-ribosyl)imidazole + CO2 <-> 5-amino-1-(5-phospho-D-ribosyl)imidazole-4-carboxylate + H+  (cytosol)

Glycerolipid metabolism
1. Alcohol dehydrogenase  glycerol  NADP (ALCD19y), EC 1.1.1.72
   D-Glyceraldehyde + H+ + NADPH -> Glycerol + NADP+  (cytosol)
   Genes: WP_083434183.1
2. D-Glyceraldehyde dehydrogenase (GLYALDDr), EC 1.2.1.3
   D-Glyceraldehyde + H2O + NAD+ -> (R)-Glycerate + 2 H+ + NADH  (cytosol)
   Genes: WP_053946446.1

Redox Metabolism
1. Aldehyde dehydrogenase  formaldehyde  NAD (ALDD1), EC 1.2.1.46
   Formaldehyde + H2O + NAD+ -> Formate + 2 H+ + NADH  (cytosol)
   Genes: WP_053946446.1

Sulfur metabolism
1. Adenosine 5'-phosphosulfate reductase; (APSR), EC 1.8.4.10
   Adenosine 5'-phosphosulfate + Reduced thioredoxin -> AMP + 2 H+ + Sulfite + Oxidized thioredoxin  (cytosol)
2. PAPSSH, EC 3.6.2.2
   H2O + 3'-Phosphoadenylyl sulfate -> 2 H+ + Adenosine 3',5'-bisphosphate + Sulfate  (cytosol)

Urea cycle/amino group metabolism
1. Arginase (ARGN), EC 3.5.3.1
   L-Arginine + H2O -> Ornithine + Urea  (cytosol)

Alanine and Aspartate Metabolism
1. Asparagine synthetase (ASNS2), EC 6.3.1.1
   L-Aspartate + ATP + Ammonium -> AMP + L-Asparagine + H+ + Diphosphate  (cytosol)
   Genes: WP_053945712.1

Aromatic Compound degradation
1. Benzoate CoA ligase (BCOALIG), EC 6.2.1.25
   ATP + CoA + 4 H+ + Benzoate -> AMP + Diphosphate + Benzoyl-CoA  (cytosol)
2. Benzoylsuccinyl-CoA thiolase (BSCT)
   CoA + 4 H+ + O-Succinylbenzoyl-CoA <-> Succinyl-CoA + Benzoyl-CoA  (cytosol)

Starch and sucrose metabolism
1. Beta-glucoside kinase (BGLK)
   ATP + H2O + Cellobiose -> ADP + D-Glucose 6-phosphate + D-Glucose + H+  (cytosol)
   Genes: WP_053946234.1
2. Beta-fructofuranosidase (FFSD1r)
   H2O + Alpha,alpha'-Trehalose 6-phosphate -> D-Fructose + D-Glucose 6-phosphate  (cytosol)

Glycerolipid Synthesis
1. CDAPPA HP (CDAPPA_HP), EC 3.6.1.26
   H2O + CDP-Diacylglycerol Hp specific -> CMP + 2 H+ + Phosphatidic acid Hp specific  (cytosol)
2. DASYN HP (DASYN_HP), EC 2.7.7.41
   CTP + H+ + Phosphatidic acid Hp specific <-> Diphosphate + CDP-Diacylglycerol Hp specific  (cytosol)
   Genes: WP_053946400.1

Cellulose Metabolism
1. Cellobiose phosphorylase (CEPA), EC 2.4.1.20
   Phosphate + Cellobiose <-> D-Glucose 1-phosphate + D-Glucose  (cytosol)

Folate biosynthesis
1. Dihydroneopterin aldolase (DHNPA_1)
   Dihydroneopterin -> Glycolaldehyde + 2 Amino 4 hydroxy 6 hydroxymethyl 7 8 dihydropteridine  (cytosol)
2. Dihydropteroate synthase (DHPS)
   4-Aminobenzoate + 2 Amino 4 hydroxy 6 hydroxymethyl 7 8 dihydropteridine -> Dihydropteroate + H2O  (cytosol)

Energy Metabolism
1. Menaquinone:FAD oxidoreductase (FADMQOR)
   FADH2 + Menaquinone 8 -> FAD + Menaquinol 8  (cytosol)

Fructose and mannose metabolism
1. D Fructose 1 phosphate D glyceraldehyde 3 phosphate lyase (FBA2), EC 4.1.2.13
   D-Fructose 1-phosphate <-> Dihydroxyacetone phosphate + D-Glyceraldehyde  (cytosol)
   Genes: WP_083434233.1

Putative Transporters
1. 4-aminobutyrate/glutamate antiport (GLUABUTt7)
   4-Aminobutanoate [cytosol] + L-Glutamate [extracellular space] <-> L-Glutamate [cytosol] + 4-Aminobutanoate [extracellular space]

Glyoxylate and dicarboxylate metabolism
1. Glycolate oxidase (GLYCTO1), EC 1.1.3.15
   Glycolate + O2 -> Glyoxylate + Hydrogen peroxide  (cytosol)
2. Glyoxylate oxidase (GLXO1)
   Glyoxylate + H2O + NAD+ -> 2 H+ + NADH + Oxalate  (cytosol)
   Genes: WP_053946446.1

Glyoxylate Metabolism
1. Glycerate kinase (GLYCK), EC 2.7.1.31
   ATP + (R)-Glycerate -> 3-Phospho-D-glycerate + ADP + H+  (cytosol)

Other Amino Acid Metabolism
1. G glutamyltransferase (GTMLT), EC 2.3.2.2
   L-Alanine + Reduced glutathione -> Cys-Gly + 5 L Glutamyl L alanine  (cytosol)

Central Metabolism
1. Isobutyryl-CoA mutase (IBTMr), EC 5.4.99.13
   Butanoyl-CoA <-> Isobutyryl-CoA  (cytosol)

Methylglyoxal Metabolism
1. Methylglyoxal synthase (MGSA), EC 4.2.3.3
   Dihydroxyacetone phosphate -> Methylglyoxal + Phosphate  (cytosol)
   Genes: none (spontaneous)
2. L-Lactaldehyde:NADP+ 1-oxidoreductase (LALDO3), EC 1.2.1.49
   H+ + Methylglyoxal + NADPH -> L-Lactaldehyde + NADP+  (cytosol)

1 2 Propanediol Catabolism
1. Methylmalonate-semialdehyde dehydrogenase (propanol) (MMSAD2), EC 1.2.1.87
   CoA + NAD+ + Propanal <-> H+ + NADH + Propanoyl-CoA  (cytosol)

Mannitol Metabolism
1. Mannitol dehydrogenase (fructose) (MNLDH2), EC 1.1.1.67
   NAD+ + D-Mannitol -> D-Fructose + H+ + NADH  (cytosol)
2. Mannitol dehydrogenase (MNLDHr), EC 1.1.1.255
   NAD+ + D-Mannitol <-> H+ + D-Mannose + NADH  (cytosol)

Wood Ljungadhl Pathway
1. 5,10-methylenetetrahydrofolate reductase (Ferredoxin) Electron bifurcating (MTHFR5)
   H+ + 5,10-Methylenetetrahydrofolate + 2 NADH + Ferredoxin (oxidized form 4:2) <-> 5-Methyltetrahydrofolate + 2 NAD+ + Ferredoxin (reduced form 4:2)  (cytosol)

NAD Metabolism
1. Nicotinate-mononucleotide adenylyltransferase (NADS2), EC 6.3.5.1
   ATP + Deamino-NAD+ + L-Glutamine + H2O -> AMP + L-Glutamate + H+ + NAD+ + Diphosphate  (cytosol)
   Genes: WP_053945976.1
2. Purine nucleoside phosphorylase (PNP), EC 2.4.2.1
   Phosphate + N Ribosylnicotinamide C11H15N2O5 <-> H+ + Nicotinamide + Alpha-D-Ribose 1-phosphate  (cytosol)
   Genes: WP_083434237.1

Nicotinate and nicotinamide metabolism
1. NAPRTase (NAPRT), EC 2.4.2.11
   H+ + Nicotinate + 5-Phospho-alpha-D-ribose 1-diphosphate -> Nicotinate D-ribonucleotide + Diphosphate  (cytosol)
   Genes: WP_053946529.1

Biomass and maintenance functions
1. Nucleoside-triphosphatase (ATP) (NTP1), EC 3.6.4.9
   ATP + H2O -> ADP + H+ + Phosphate  (cytosol)
   Genes: WP_053945706.1 or WP_053945988.1 or WP_053946493.1
2. ATP maintenance requirement (ATPM), EC 3.6.1.15, 3.6.1.3, 3.6.1.5
   ATP + H2O -> ADP + H+ + Phosphate  (cytosol)
   Genes: none (spontaneous)

Glutathione metabolism
1. 5-Oxoproline amidohydrolase (ATP-hydrolysing) (ir) (OPAH), EC 3.5.2.9
   ATP + 2 H2O + 5-Oxoproline -> ADP + L-Glutamate + H+ + Phosphate  (cytosol)

Photorespiration/Glyoxylate Degredation
1. Oxalate decarboxylase (OXADC), EC 4.1.1.2
   H+ + Oxalate -> CO2 + Formate  (cytosol)

Gluconeogenesis
1. Pyruvate dehydrogenase (lipoamide) (PDHa), EC 1.2.4.1
   H+ + Pyruvate + Lipoamide -> CO2 + S-Acetyldihydrolipoamide  (cytosol)
2. Pyruvate dehydrogenase (dihydrolipoamide) reversible (PDHbr), EC 2.3.1.12
   CoA + S-Acetyldihydrolipoamide <-> Acetyl-CoA + Dihydrolipoamide  (cytosol)

TCA cycle
1. Pyruvate dehydrogenase (dihydrolipoamide dehydrogenase) reversible (PDHcr), EC 1.8.1.4
   NAD+ + Dihydrolipoamide -> H+ + NADH + Lipoamide  (cytosol)
   Genes: WP_053946598.1

Amino Acid Metabolism
1. Pyridoxal-5-phosphate synthase (PLPS)
   Glyceraldehyde 3-phosphate + L-Glutamine + Alpha-D-Ribose 5-phosphate -> L-Glutamate + H+ + 3 H2O + Phosphate + Pyridoxal 5'-phosphate  (cytosol)

Anaplerotic Reactions
1. Inorganic diphosphatase (PPA), EC 3.6.1.1
   H2O + Diphosphate -> H+ + 2 Phosphate  (cytosol)
   Genes: WP_053945937.1

Respiration
1. Polyphosphate kinase (PPK2r)
   ATP + Diphosphate -> ADP + Inorganic triphosphate  (cytosol)

Histidine metabolism
1. Phosphoribosylpyrophosphate synthetase (PRPPS), EC 2.7.6.1
   ATP + Alpha-D-Ribose 5-phosphate <-> AMP + H+ + 5-Phospho-alpha-D-ribose 1-diphosphate  (cytosol)
   Genes: WP_053946645.1

Raffinose Metabolism
1. Raffinose hydrolyzing enzyme (RAFH), EC 3.2.1.26
   H2O + Raffinose -> D-Fructose + Melibiose  (cytosol)
   Genes: WP_053946245.1

Oxidoreduction of electron transfer metabolites
1. Succinyl-coA reductase (NADPH) (SSCOARy), EC 1.2.1.76
   H+ + NADPH + Succinyl-CoA <-> CoA + NADP+ + Succinic semialdehyde  (cytosol)

Citric Acid Cycle
1. Succinyl-CoA synthetase (ADP-forming) (SUCOAS), EC 6.2.1.5
   ATP + CoA + Succinate <-> ADP + Phosphate + Succinyl-CoA  (cytosol)

Glycine, serine, alanine, and threonine metabolism
1. L-allo-Threonine Aldolase (THRA2i), EC 4.1.2.5
   L-Allo-threonine -> Acetaldehyde + Glycine  (cytosol)

ATP-driven transport
1. L-threonine transport via ABC system (THRabc)
   ATP [cytosol] + H2O [cytosol] + L-Threonine [extracellular space] -> ADP [cytosol] + H+ [cytosol] + Phosphate [cytosol] + L-Threonine [cytosol]

Valine, leucine, and isoleucine metabolism
1. Valine transaminase (VALTA), EC 2.6.1.6
   2-Oxoglutarate + L-Valine <-> 3-Methyl-2-oxobutanoate + L-Glutamate  (cytosol)